Pathway: MAPK signaling pathway - plant - Alnus glutinosa (common alder)
KEGG pathway aglu04016
Organism: Alnus glutinosa (common alder) (Eukaryotes > Plants > Eudicots > Birch family)
The steps and any description are KEGG's general ones. This genome's genes are matched to them by orthology.
Class: Environmental Information Processing > Signal transduction

Mitogen-activated protein kinase (MAPK) cascades, the evolutionarily conserved signaling modules in all eukaryotes, serve in transducing extracellular signals to the nucleus or cytoplasm for appropriate cellular responses, including cell division, differentiation, programmed cell death, and adaption to various stresses. In plant, several cascades are triggered by different biotic and abiotic stress stimuli such as pathogen infection, wounding, low temperature, drought, osmotic shock, high salinity, and reactive oxygen species. MAPK pathways also play pivotal roles in processes such as hormonal and developmental signaling. Multiple functional pathways initiated from distinct receptors often share the same kinase components while maintaining their signaling specificity. In contrast to those of animals and fungi, all the plant MAPK genes that have been reported belong to extracellular signal-regulated kinase (ERK) subfamily.

Interactions and regulation (reference wiring, genes placed by orthology):
- The complex of 133868769 [FLS2] + 133882335 [BAK1] indirectly activates 133854185 [MEKK1]/133881612 [MEKK1].
- 133854185 [MEKK1]/133881612 [MEKK1] activates 133856984 [MKK2] by phosphorylation.
- 133856984 [MKK2] activates 133853702 [MPK4]/133854095 [MPK4]/133862822 [MPK4] by phosphorylation.
- 133853702 [MPK4]/133854095 [MPK4]/133862822 [MPK4] activates 133857691 [MKS1]/133865339 [MKS1] by phosphorylation.
- 133857691 [MKS1]/133865339 [MKS1] activates 133872898 [WRKY33]/133877295 [WRKY33].
- The complex of 133854185 [MEKK1]/133881612 [MEKK1] + 133868769 [FLS2] + 133882335 [BAK1] indirectly activates 133854185 [MEKK1]/133881612 [MEKK1].
- 133863071 [MKK4_5] activates 133854185 [MEKK1]/133881612 [MEKK1] and 133877308 [MPK3]/133875637 [MPK6] by phosphorylation.
- 133877308 [MPK3]/133875637 [MPK6] activates 133866829 [VIP1] and 133854475 [ACS1_2_6]/133854872 [ACS1_2_6]/133864904 [ACS1_2_6] by phosphorylation.
- 133877308 [MPK3]/133875637 [MPK6] indirectly activates 133864295 [WRKY22]/133854406 [WRKY29].
- 133866829 [VIP1] induces expression of 133852440 [PR1] group (133852440 [PR1], 133858377 [PR1], 133858802 [PR1], 133880881 [PR1], 133881804 [PR1], 133881857 [PR1], 133881873 [PR1], 133882102 [PR1], 133882130 [PR1], 133882190 [PR1], 133882207 [PR1], 133882272 [PR1], 133882388 [PR1], 133882421 [PR1], 133882586 [PR1], 133882668 [PR1], 133882711 [PR1], 133882730 [PR1], 133882732 [PR1], 133882735 [PR1], 133882740 [PR1], 133882751 [PR1], 133882758 [PR1], 133882787 [PR1]).
- 133880617 [OXI1] indirectly activates 133876439 [ndk]/133879713 [ndk], 133877308 [MPK3]/133875637 [MPK6] and 133852433 [ANP1]/133882174 [ANP1].
- 133852433 [ANP1]/133882174 [ANP1] activates 133863071 [MKK4_5] by phosphorylation.
- 133876439 [ndk]/133879713 [ndk] activates 133877308 [MPK3]/133875637 [MPK6] by phosphorylation.
- 133850988 [TMEM222]/133866448 [TMEM222] activates 133851580 [ETR] group (133851580 [ETR], 133851866 [ETR], 133854086 [ETR], 133874219 [ETR]).
- 133851580 [ETR] group activates 133872787 [CTR1].
- 133872787 [CTR1] indirectly inhibits 133872520 [EIN2].
- 133872787 [CTR1] inhibits 133866736 [MKK9] by phosphorylation.
- 133866736 [MKK9] activates 133877308 [MPK3]/133875637 [MPK6] by phosphorylation.
- 133877308 [MPK3]/133875637 [MPK6] activates 133877021 [EIN3] group (133877021 [EIN3], 133877433 [EIN3], 133878036 [EIN3], 133879524 [EIN3]) by phosphorylation.
- 133877021 [EIN3] group induces expression of 133852145 [ERF1]/133857274 [ERF1]/133858568 [ERF1].
- 133852145 [ERF1]/133857274 [ERF1]/133858568 [ERF1] induces expression of 133881784 [CHIB] group (133881784 [CHIB], 133881876 [CHIB], 133881877 [CHIB], 133881900 [CHIB], 133882137 [CHIB], 133882834 [CHIB]).
- 133859888 [MKK3] activates 133870462 [MPK1_2]/133851513 [MPK7_14] by phosphorylation.
- 133870462 [MPK1_2]/133851513 [MPK7_14] indirectly induces expression of 133852440 [PR1] group.
- 133859888 [MKK3] activates 133875637 [MPK6] by phosphorylation.
- 133875637 [MPK6] inhibits 133853720 [MYC2]/133854641 [MYC2]/133862270 [MYC2] by phosphorylation.
- 133853720 [MYC2]/133854641 [MYC2]/133862270 [MYC2] represses expression of 133881784 [CHIB] group.
- 133883053 [XRN4] indirectly inhibits 133857076 [EBF1_2]/133871786 [EBF1_2].
- 133857076 [EBF1_2]/133871786 [EBF1_2] inhibits 133877021 [EIN3] group by ubiquitination.
- 133854897 [PYL] group (133854897 [PYL], 133857821 [PYL], 133862218 [PYL], 133863052 [PYL], 133863757 [PYL], 133867000 [PYL], 133868973 [PYL], 133872816 [PYL]) inhibits 133856983 [PP2C] group (133856983 [PP2C], 133857778 [PP2C], 133862300 [PP2C], 133862905 [PP2C], 133863704 [PP2C], 133867177 [PP2C], 133878552 [PP2C]).
- 133856983 [PP2C] group inhibits 133854471 [SNRK2] group (133854471 [SNRK2], 133857161 [SNRK2], 133857243 [SNRK2], 133863461 [SNRK2], 133870893 [SNRK2], 133880822 [SNRK2], 133881597 [SNRK2]) by dephosphorylation.
- 133854471 [SNRK2] group indirectly activates 133861185 [MAPKKK17_18]/133868613 [MAPKKK17_18]/133876324 [MAPKKK17_18].
- 133861185 [MAPKKK17_18]/133868613 [MAPKKK17_18]/133876324 [MAPKKK17_18] activates 133859888 [MKK3].
- 133856984 [MKK2] activates 133853702 [MPK4] group (133853702 [MPK4], 133854095 [MPK4], 133862822 [MPK4], 133875637 [MPK6]) by phosphorylation.
- 133852010 [CALM] group (133852010 [CALM], 133859690 [CALM], 133866545 [CALM], 133872499 [CALM], 133875629 [CALM], 133877109 [CALM], 133879763 [CALM]) activates 133866016 [MPK8].
- 133866016 [MPK8] indirectly represses expression of 133851579 [RBOH] group (133851579 [RBOH], 133854224 [RBOH], 133854418 [RBOH], 133855058 [RBOH], 133857325 [RBOH], 133863469 [RBOH], 133875743 [RBOH], 133875957 [RBOH]).
- 133851579 [RBOH] group indirectly induces expression of 133880617 [OXI1].
- 133859888 [MKK3] activates 133866016 [MPK8] by phosphorylation.
- 133859275 [EPF1_2]/133867472 [EPF1_2] activates 133860819 [ER]/133866643 [ER].
- 133860819 [ER]/133866643 [ER] activates 133854120 [YDA]/133858321 [YDA].
- 133854120 [YDA]/133858321 [YDA] activates 133863071 [MKK4_5] by phosphorylation.
- 133877308 [MPK3]/133875637 [MPK6] inhibits 133862471 [SPCH] by phosphorylation.

Genes:
- 133868769: LRR receptor-like serine/threonine-protein kinase FLS2 [K13420; EC 2.7.11.1]
- 133882335: BRASSINOSTEROID INSENSITIVE 1-associated receptor kinase 1-like [K13416; EC 2.7.10.1, 2.7.11.1]
- 133854185: mitogen-activated protein kinase kinase kinase 1-like [K13414; EC 2.7.11.25]
- 133881612: mitogen-activated protein kinase kinase kinase 1-like [K13414; EC 2.7.11.25]
- 133856984: mitogen-activated protein kinase kinase SIPKK [K20603; EC 2.7.12.2]
- 133853702: mitogen-activated protein kinase homolog MMK2-like [K20600; EC 2.7.11.24]
- 133854095: mitogen-activated protein kinase homolog MMK2-like [K20600; EC 2.7.11.24]
- 133862822: mitogen-activated protein kinase homolog MMK2 [K20600; EC 2.7.11.24]
- 133857691: protein MKS1 [K20725]
- 133865339: protein MKS1-like [K20725]
- 133872898: probable WRKY transcription factor 33 [K13424]
- 133877295: WRKY transcription factor WRKY24-like [K13424]
- 133863071: mitogen-activated protein kinase kinase 5-like [K13413; EC 2.7.12.2]
- 133877308: mitogen-activated protein kinase 3 [K20536; EC 2.7.11.24]
- 133875637: mitogen-activated protein kinase homolog MMK1 [K14512; EC 2.7.11.24]
- 133866829: transcription factor VIP1 [K20557]
- 133852440: pathogenesis-related protein PRB1-3-like [K13449]
- 133858377: pathogenesis-related protein 1-like [K13449]
- 133858802: pathogenesis-related protein 1-like [K13449]
- 133880881: basic form of pathogenesis-related protein 1-like [K13449]
- 133881804: basic form of pathogenesis-related protein 1-like [K13449]
- 133881857: basic form of pathogenesis-related protein 1-like [K13449]
- 133881873: basic form of pathogenesis-related protein 1-like [K13449]
- 133882102: pathogenesis-related protein 1-like [K13449]
- 133882130: pathogenesis-related protein 1-like [K13449]
- 133882190: pathogenesis-related protein 1-like [K13449]
- 133882207: pathogenesis-related protein 1-like [K13449]
- 133882272: pathogenesis-related protein 1-like [K13449]
- 133882388: pathogenesis-related leaf protein 6-like [K13449]
- 133882421: pathogenesis-related protein 1-like [K13449]
- 133882586: basic form of pathogenesis-related protein 1-like [K13449]
- 133882668: basic form of pathogenesis-related protein 1-like [K13449]
- 133882711: basic form of pathogenesis-related protein 1-like [K13449]
- 133882730: basic form of pathogenesis-related protein 1-like [K13449]
- 133882732: basic form of pathogenesis-related protein 1-like [K13449]
- 133882735: pathogenesis-related protein 1-like [K13449]
- 133882740: basic form of pathogenesis-related protein 1-like [K13449]
- 133882751: basic form of pathogenesis-related protein 1-like [K13449]
- 133882758: pathogenesis-related protein 1-like [K13449]
- 133882787: basic form of pathogenesis-related protein 1-like [K13449]
- 133864295: WRKY transcription factor 22 [K13425]
- 133854406: probable WRKY transcription factor 29 [K13426]
- 133854475: 1-aminocyclopropane-1-carboxylate synthase-like [K20772; EC 4.4.1.14]
- 133854872: 1-aminocyclopropane-1-carboxylate synthase-like [K20772; EC 4.4.1.14]
- 133864904: 1-aminocyclopropane-1-carboxylate synthase-like [K20772; EC 4.4.1.14]
- 133880617: serine/threonine-protein kinase OXI1-like [K20714; EC 2.7.11.1]
- 133876439: nucleoside diphosphate kinase 2, chloroplastic [K00940; EC 2.7.4.6]
- 133879713: nucleoside diphosphate kinase 1 [K00940; EC 2.7.4.6]
- 133852433: mitogen-activated protein kinase kinase kinase ANP1-like [K20606; EC 2.7.11.25]
- 133882174: mitogen-activated protein kinase kinase kinase NPK1 [K20606; EC 2.7.11.25]
- 133859888: mitogen-activated protein kinase kinase 3 isoform X1 [K20607; EC 2.7.12.2]
- 133870462: mitogen-activated protein kinase homolog NTF3 [K20535; EC 2.7.11.24]
- 133851513: mitogen-activated protein kinase homolog NTF3-like [K20537; EC 2.7.11.24]
- 133851580: protein EIN4 [K14509; EC 2.7.13.-]
- 133851866: ethylene response sensor 1 [K14509; EC 2.7.13.-]
- 133854086: ethylene receptor [K14509; EC 2.7.13.-]
- 133874219: ethylene receptor 2-like [K14509; EC 2.7.13.-]
- 133872787: serine/threonine-protein kinase CTR1 isoform X1 [K14510; EC 2.7.11.1]
- 133850988: protein RTE1-HOMOLOG [K20726]
- 133866448: protein REVERSION-TO-ETHYLENE SENSITIVITY1 isoform X1 [K20726]
- 133854173: probable copper-transporting ATPase HMA5 isoform X1 [K17686; EC 7.2.2.8]
- 133854264: probable copper-transporting ATPase HMA5 [K17686; EC 7.2.2.8]
- 133867478: copper-transporting ATPase PAA2, chloroplastic [K17686; EC 7.2.2.8]
- 133867972: copper-transporting ATPase RAN1 [K17686; EC 7.2.2.8]
- 133877664: copper-transporting ATPase HMA4-like [K17686; EC 7.2.2.8]
- 133881687: copper-transporting ATPase PAA1, chloroplastic [K17686; EC 7.2.2.8]
- 133866736: mitogen-activated protein kinase kinase 9 [K20604; EC 2.7.12.2]
- 133877021: protein ETHYLENE INSENSITIVE 3-like [K14514]
- 133877433: ETHYLENE INSENSITIVE 3-like 3 protein [K14514]
- 133878036: ETHYLENE INSENSITIVE 3-like 3 protein [K14514]
- 133879524: ETHYLENE INSENSITIVE 3-like 1 protein [K14514]
- 133872520: ethylene-insensitive protein 2.1 [K14513]
- 133857076: EIN3-binding F-box protein 1-like [K14515]
- 133871786: EIN3-binding F-box protein 1 [K14515]
- 133883053: 5'-3' exoribonuclease 4 isoform X1 [K20553; EC 3.1.13.-]
- 133852145: ethylene-response factor C3-like [K14516]
- 133857274: ethylene-response factor C3-like [K14516]
- 133858568: ethylene-response factor C3 [K14516]
- 133881784: endochitinase-like [K20547; EC 3.2.1.14]
- 133881876: endochitinase-like [K20547; EC 3.2.1.14]
- 133881877: endochitinase 4-like [K20547; EC 3.2.1.14]
- 133881900: endochitinase-like [K20547; EC 3.2.1.14]
- 133882137: endochitinase-like [K20547; EC 3.2.1.14]
- 133882834: endochitinase-like [K20547; EC 3.2.1.14]
- 133853720: transcription factor MYC1-like [K13422]
- 133854641: transcription factor MYC2-like [K13422]
- 133862270: transcription factor MYC2 [K13422]
- 133854897: abscisic acid receptor PYR1 [K14496]
- 133857821: abscisic acid receptor PYL8 [K14496]
- 133862218: abscisic acid receptor PYL2-like [K14496]
- 133863052: abscisic acid receptor PYL3-like [K14496]
- 133863757: abscisic acid receptor PYL4-like [K14496]
- 133867000: abscisic acid receptor PYL2 [K14496]
- 133868973: abscisic acid receptor PYL11-like [K14496]
- 133872816: abscisic acid receptor PYL4-like [K14496]
- 133856983: protein phosphatase 2C 50 isoform X1 [K14497; EC 3.1.3.16]
- 133857778: protein phosphatase 2C 56-like [K14497; EC 3.1.3.16]
- 133862300: probable protein phosphatase 2C 8 [K14497; EC 3.1.3.16]
- 133862905: protein phosphatase 2C 50-like [K14497; EC 3.1.3.16]
- 133863704: protein phosphatase 2C 37-like [K14497; EC 3.1.3.16]
- 133867177: protein phosphatase 2C 50-like [K14497; EC 3.1.3.16]
- 133878552: probable protein phosphatase 2C 24 [K14497; EC 3.1.3.16]
- 133854471: serine/threonine-protein kinase SAPK3-like [K14498; EC 2.7.11.1]
- 133857161: serine/threonine-protein kinase SRK2A-like [K14498; EC 2.7.11.1]
- 133857243: serine/threonine-protein kinase SAPK2 isoform X1 [K14498; EC 2.7.11.1]
- 133863461: serine/threonine-protein kinase SRK2I [K14498; EC 2.7.11.1]
- 133870893: serine/threonine-protein kinase SAPK2 [K14498; EC 2.7.11.1]
- 133880822: serine/threonine-protein kinase SRK2E isoform X1 [K14498; EC 2.7.11.1]
- 133881597: serine/threonine-protein kinase SRK2A [K14498; EC 2.7.11.1]
- 133861185: mitogen-activated protein kinase kinase kinase 18-like [K20716]
- 133868613: mitogen-activated protein kinase kinase kinase 18-like [K20716]
- 133876324: mitogen-activated protein kinase kinase kinase 18 [K20716]
- 133870063: catalase isozyme 1 [K03781; EC 1.11.1.6]
- 133870258: catalase isozyme 3-like [K03781; EC 1.11.1.6]
- 133866016: mitogen-activated protein kinase 9-like isoform X1 [K20538; EC 2.7.11.24]
- 133852010: calmodulin-2/4-like isoform X1 [K02183]
- 133859690: probable calcium-binding protein CML46 [K02183]
- 133866545: calmodulin [K02183]
- 133872499: calmodulin-7 [K02183]
- 133875629: probable calcium-binding protein CML47 [K02183]
- 133877109: calmodulin-7 [K02183]
- 133879763: calcium-binding protein CP1 [K02183]
- 133851579: respiratory burst oxidase homolog protein B [K13447; EC 1.6.3.-, 1.11.1.-]
- 133854224: respiratory burst oxidase homolog protein F-like [K13447; EC 1.6.3.-, 1.11.1.-]
- 133854418: respiratory burst oxidase homolog protein A-like [K13447; EC 1.6.3.-, 1.11.1.-]
- 133855058: respiratory burst oxidase homolog protein A-like [K13447; EC 1.6.3.-, 1.11.1.-]
- 133857325: respiratory burst oxidase homolog protein E isoform X1 [K13447; EC 1.6.3.-, 1.11.1.-]
- 133863469: respiratory burst oxidase homolog protein D [K13447; EC 1.6.3.-, 1.11.1.-]
- 133875743: respiratory burst oxidase homolog protein C-like isoform X1 [K13447; EC 1.6.3.-, 1.11.1.-]
- 133875957: respiratory burst oxidase homolog protein F-like isoform X1 [K13447; EC 1.6.3.-, 1.11.1.-]
- 133859275: uncharacterized protein LOC133859275 [K20729]
- 133867472: protein EPIDERMAL PATTERNING FACTOR 2 [K20729]
- 133860819: LRR receptor-like serine/threonine-protein kinase ERL1 [K20718; EC 2.7.11.1]
- 133866643: LRR receptor-like serine/threonine-protein kinase ERECTA [K20718; EC 2.7.11.1]
- 133854120: mitogen-activated protein kinase kinase kinase YODA isoform X1 [K20717; EC 2.7.11.25]
- 133858321: mitogen-activated protein kinase kinase kinase YODA-like [K20717; EC 2.7.11.25]
- 133862471: transcription factor SPEECHLESS [K20558]
